5-phospho-alpha-D-ribose 1-diphosphate biosynthesis in Xanthomonas hortorum pv. vitians

Class: Metabolic intermediate biosynthesis. Proteins placed by automatic annotation (unreviewed entries).

Sub-pathway: 5-phospho-alpha-D-ribose 1-diphosphate from D-ribose 5-phosphate (route I)
Step 1 of 1: ribose-phosphate diphosphokinase (EC 2.7.6.1). Genes: prs (CFBP498_17490, A0A6V7CVP8)
  D-ribose 5-phosphate + ATP = 5-phospho-alpha-D-ribose 1-diphosphate + AMP + H(+) [RHEA:15609]
